Type VI secretion system in Pirellula staleyi DSM 6068

Genome GCF_000025185.1 (Planctomycetota); 14 of 25 orthologous groups present.

- TssA, Type VI secretion system cap component TssA/VasJ/EvfE, contains ImpA_N domain (COG3515): PSTA_RS08965 (WP_012910767.1, 364 aa)
- TssB, Type VI secretion system sheath component TssB/VipA/Hcp2 (COG3516): PSTA_RS08845 (WP_012910742.1, 592 aa), PSTA_RS08970 (WP_012910768.1, 170 aa)
- TssC, Type VI secretion system sheath component TssC/VipB (COG3517): PSTA_RS08845 (WP_012910742.1, 592 aa), PSTA_RS08975 (WP_012910769.1, 499 aa)
- TssD, Type VI secretion system tube protein TssD/Hcp (COG3157): PSTA_RS08980 (WP_012910770.1, 166 aa)
- TssE, Type VI secretion system baseplate component TssE (COG3518): PSTA_RS08990 (WP_012910772.1, 167 aa)
- TssF, Type VI secretion system baseplate component TssF/VasA (COG3519): PSTA_RS08995 (WP_012910773.1, 625 aa)
- TssG, Type VI secretion system baseplate component TssG (COG3520): PSTA_RS09000 (WP_012910774.1, 345 aa)
- TssI, Type VI secretion system spike component VgrG/TssI (COG3501): PSTA_RS08880 (WP_012910749.1, 685 aa)
- TssK, Type VI secretion system baseplate component TssK/ImpJ/VasE (COG3522): PSTA_RS08950 (WP_012910763.1, 490 aa)
- TssL, Type VI secretion system membrane component TssL/VasF/DotU (COG3455): PSTA_RS08945 (WP_012910762.1, 210 aa), PSTA_RS24100 (WP_012910880.1, 258 aa)
- TssM, Type VI secretion system membrane component TssM/ImcF/VasK (COG3523): PSTA_RS08940 (WP_012910761.1, 558 aa)
- Fha1, Type VI secretion system component, contains N-terminal FHA domain (COG3456): PSTA_RS16365 (WP_012912248.1, 782 aa)
- PAAR, Type VI secretion system tip component, contains N-terminal Pro-Ala-Ala-Arg (PAAR) domain (COG4104): PSTA_RS08855 (WP_012910744.1, 124 aa)
- TagJ, Type VI secretion system component TagJ/ImpE (COG4455): PSTA_RS08985 (WP_012910771.1, 309 aa)
Not found in this genome: TssJ (COG3521), TssN (COG6047), TssO (COG6048), TagF (COG3913), TagO (COG6040), Tai4 (COG6045), Tsi6 (COG6042), Tsi6 (COG6043), TsiV (COG6046), Tae4 (COG6044), VasL (COG6041)
